glycine betaine biosynthesis III (plants)

Organism: Humulus lupulus
Source: HopCyc enzyme list, placed on PMN pathways by enzyme name (computationally predicted pathway/genome database)

Steps:
1. choline + dioxygen + 2 reduced ferredoxin [iron-sulfur] cluster + 2 H+ => betaine aldehyde hydrate + H2O + 2 oxidized ferredoxin [iron-sulfur] cluster (EC 1.14.15.7; RXN1F-357)
   enzyme: choline monooxygenase, encoded by 003553F.G1, 005213F.G6
2. betaine aldehyde hydrate <=> betaine aldehyde + H2O (RXN-6268; spontaneous)
3. betaine aldehyde + NAD+ + H2O => 2 H+ + glycine betaine + NADH (EC 1.2.1.8; BADH-RXN)
   enzyme: betaine aldehyde dehydrogenase, encoded by 000276F.G21

Genes (3): 003553F.G1, 005213F.G6, 000276F.G21

Identifier: PWY1F-353
Synonyms: glycine betaine biosynthesis
Pathway class: Betaine Biosynthesis
Linked pathways: choline -> choline biosynthesis I
Evidence in the reference record: computational

Summary (from the reference record of this pathway):
General background Glycine betaine (N,N,N-trimethylglycine) is a very efficient osmolyte found in a wide range of bacteria and plants, where it is accumulated at high cytoplasmic concentrations in response to osmotic stress, to act as an osmoprotectant. In addition to its osmoprotectant activity, glycine betaine is also a potent protectant against mutagenic compounds [PMID 12730887, 15802867] and radiation-induced damage [PMID 12841603]. Glycine betaine can either be taken up directly from the environment, or synthesized. A common biosynthesis pathway for glycine betaine is from choline, utilizing a two-step pathway with betaine aldehyde as intermediate. This pathway is conserved in bacteria and plants, but shows divergence in the enzymes involved. Gram-negative bacteria, Gram-positive bacteria and higher plants all use a betaine aldehyde dehydrogenase (EC 1.2.1.8) to catalyze the conversion of betaine aldehyde to glycine betaine. The choline-to-betaine aldehyde reaction, however, is divergent: Gram-negative bacteria such as E. coli, Pseudomonas aeruginosa, and Synorhizobium meliloti utilize a choline dehydrogenase (EC 1.1.99.1) (see glycine betaine biosynthesis I (Gram-negative bacteria)), Gram-positive bacteria, such as Bacillus subtilis, use an alcohol dehydrogenase (EC 1.1.1.1) (see glycine betaine biosynthesis II (Gram-positive bacteria)), while high plants use a choline monooxygenase (EC 1.14.15.7) (this pathway). Certain Gram-positive bacteria, such as Arthrobacter pascens and Arthrobacter globiformis, as well as the fungus Cylindrocarpon didymun, use yet another enzyme to catalyze this conversion: they use a soluble choline oxidase that catalyzes both steps (see choline degradation II). There exists at least one more variation for the synthesis of glycine betaine, which is found in several halotolerant bacteria. The pathway was found in Halorhodospira halochloris (previously known as Ectothiorhodospira halochloris) and several other organisms, which synthesize glycine betaine from glycine through a series of methylation reactions [PMID 10896953] (see glycine betaine biosynthesis IV (from glycine)). However, since methylation reactions are among the most energy-consuming processes in nature (the regeneration of one active methyl group of S-adenosylmethionine costs the cell 12 ATP equivalents), it is not surprising that this pathway is less common. About this pathway Glycine betain biosynthesis in plants differs from that in bacteria and animal. Plants convert choline to betaine aldehyde by the activity of choline monooxygenase, a Rieske type iron-sulfur-containing enzyme, whereas bacteria and animals catalyze this reaction utilizing either choline dehydrogenase or choline oxidase. The two enzymes of this pathway have been characterized in plants including spinach and sugar beet. Arabidopsis is generally considered a non-glycine betaine accumulating plant [PMID 12192001], yet data suggests the endogenous glycine betaine level can be induced by cold acclimation and water stress [PMID 11378169].
